DTTP biosynthesis in Enterococcus asini ATCC 700915

Class: Pyrimidine metabolism. Proteins placed by automatic annotation (unreviewed entries).

Member: thymidylate synthase (EC 2.1.1.45). Genes: thyA (UAS_01300, R2PU65)
  dUMP + (6R)-5,10-methylene-5,6,7,8-tetrahydrofolate = 7,8-dihydrofolate + dTMP [RHEA:12104]
